One subsystem of Trichuris-muris-Bay-2023-iTMU798 (StochasticBiology/MROs), a genome-scale metabolic model of Trichuris muris: 5 reactions and 8 genes.
The model file names no subsystems; reactions are grouped by the subsystem or pathway that their identifiers have in BiGG, VMH, KEGG or MetaCyc, so a group may be only a fragment of its pathway.

reaction | equation | compartment | EC | gene rule | PMID
RHEA:12641 | NAD(+) + (2R)-3-phosphoglycerate <-> NADH + 3-phosphooxypyruvate + H(+) | cytosol | 1.1.1.95 | TMUE_2000006113 | -
RHEA:14329 | O-phospho-L-serine + 2-oxoglutarate <-> L-glutamate + 3-phosphooxypyruvate | cytosol | 2.6.1.52 | TMUE_1000005262 | -
RHEA:21208 | H2O + O-phospho-L-serine -> L-serine + phosphate | cytosol | 3.1.3.3 | TMUE_2000010146 | -
RHEA:19169 | L-serine -> pyruvate + NH4(+) | cytosol | 4.3.1.17 | TMUE_3000011584 | -
RHEA:27758 | glycine + (6S)-5,6,7,8-tetrahydrofolate + NAD(+) <-> CO2 + NADH + (6R)-5,10-methylene-5,6,7,8-tetrahydrofolate + NH4(+) | mitochondria | 1.4.1.27 | TMUE_3000013995 and TMUE_3000012352 and TMUE_1000003387 and TMUE_3000014098 | -

Genes: TMUE_2000006113, TMUE_1000005262, TMUE_2000010146, TMUE_3000011584, TMUE_3000013995, TMUE_3000012352, TMUE_1000003387, TMUE_3000014098

Subsystem: Glycine and Serine Metabolism